Organism: Leptospira alexanderi serovar Manhao 3 str. L 60. Proteins placed by automatic annotation (unreviewed entries).

Sub-pathway: L-leucine from 3-methyl-2-oxobutanoate
Step 1 of 4: 2-isopropylmalate synthase (EC 2.3.3.13). Genes: leuA (LEP1GSC062_3745, V6I160)
  3-methyl-2-oxobutanoate + acetyl-CoA + H2O = (2S)-2-isopropylmalate + CoA + H(+) [RHEA:21524]
Step 2 of 4: 3-isopropylmalate dehydratase (EC 4.2.1.33). Genes: leuD (LEP1GSC062_3643, V6HZU9), leuC (LEP1GSC062_3642, V6I1C8)
  (2R,3S)-3-isopropylmalate = (2S)-2-isopropylmalate [RHEA:32287]
Step 3 of 4: 3-isopropylmalate dehydrogenase (EC 1.1.1.85). Genes: leuB (LEP1GSC062_3698, V6IF83)
  (2R,3S)-3-isopropylmalate + NAD(+) = 4-methyl-2-oxopentanoate + CO2 + NADH [RHEA:32271]
Step 4 of 4: branched-chain-amino-acid transaminase (EC 2.6.1.42). Genes: ilvE (LEP1GSC062_2356, V6I3D1)
  L-leucine + 2-oxoglutarate = 4-methyl-2-oxopentanoate + L-glutamate [RHEA:18321]
  L-valine + 2-oxoglutarate = 3-methyl-2-oxobutanoate + L-glutamate [RHEA:24813]
  L-isoleucine + 2-oxoglutarate = (S)-3-methyl-2-oxopentanoate + L-glutamate [RHEA:24801]

Pathway: L-leucine biosynthesis (amino-acid biosynthesis) in Leptospira alexanderi serovar Manhao 3 str. L 60.
